NAD(+) biosynthesis in Rhizobium mesoamericanum STM3625

Class: Cofactor biosynthesis. Proteins placed by automatic annotation (unreviewed entries).

Sub-pathway: iminoaspartate from L-aspartate (oxidase route)
Step 1 of 1: L-aspartate oxidase (EC 1.4.3.16). Genes: nadB (BN77_p10376, K0PR85)
  L-aspartate + O2 = iminosuccinate + H2O2 [RHEA:25876]

Sub-pathway: nicotinate D-ribonucleotide from nicotinate
Step 1 of 1: nicotinate phosphoribosyltransferase (EC 6.3.4.21). Genes: pncB (BN77_1071, K0PRG7)
  5-phospho-alpha-D-ribose 1-diphosphate + nicotinate + ATP + H2O = nicotinate beta-D-ribonucleotide + ADP + phosphate + diphosphate [RHEA:36163]

Sub-pathway: quinolinate from iminoaspartate
Step 1 of 1: quinolinate synthase (EC 2.5.1.72). Genes: nadA (BN77_p10377, K0Q3W9)
  iminosuccinate + dihydroxyacetone phosphate = quinolinate + phosphate + 2 H2O + H(+) [RHEA:25888]

Sub-pathway: nicotinate D-ribonucleotide from quinolinate
Step 1 of 1: nicotinate-nucleotide diphosphorylase (carboxylating) (EC 2.4.2.19). Genes: nadC (BN77_p10375, K0Q317)
  nicotinate beta-D-ribonucleotide + CO2 + diphosphate = quinolinate + 5-phospho-alpha-D-ribose 1-diphosphate + 2 H(+) [RHEA:12733]

Sub-pathway: deamido-NAD(+) from nicotinate D-ribonucleotide
Step 1 of 1: nicotinate-nucleotide adenylyltransferase (EC 2.7.7.18). Genes: nadD (BN77_0750, K0Q4F4)
  nicotinate beta-D-ribonucleotide + ATP + H(+) = deamido-NAD(+) + diphosphate [RHEA:22860]

Sub-pathway: NAD(+) from deamido-NAD(+) (L-Gln route)
Step 1 of 1: NAD(+) synthase (glutamine-hydrolyzing) (EC 6.3.5.1). Genes: nadE (BN77_3301, K0PQN0)
  deamido-NAD(+) + L-glutamine + ATP + H2O = L-glutamate + AMP + diphosphate + NAD(+) + H(+) [RHEA:24384]
